Organism: Novosphingobium barchaimii LL02. Proteins placed by automatic annotation (unreviewed entries).

Sub-pathway: (R)-lactate from methylglyoxal
Step 2 of 2: hydroxyacylglutathione hydrolase (EC 3.1.2.6). Genes: gloB (V474_12200, A0A0J7Y7K4)
  an S-(2-hydroxyacyl)glutathione + H2O = a 2-hydroxy carboxylate + glutathione + H(+) [RHEA:21864]

Pathway: methylglyoxal degradation (secondary metabolite metabolism) in Novosphingobium barchaimii LL02.
